Membrane Lipid Metabolism in Chitinophaga terrae Kim and Jung 2007 DSM 23920
Subsystem of EMBL GEMs Chitinophaga terrae Kim and Jung 2007 DSM 23920, a genome-scale metabolic model of Chitinophaga terrae Kim and Jung 2007 DSM 23920. It holds 52 reactions and 29 genes.
The model file names no subsystems; reactions are grouped by the subsystem or pathway that their identifiers have in BiGG, VMH, KEGG or MetaCyc, so a group may be only a fragment of its pathway.

reaction | equation | compartment | EC | gene rule | PMID
Acyl-CoA dehydrogenase (butanoyl-CoA) | Butanoyl-CoA + FAD <=> Crotonoyl-CoA + FADH2 | cytosol | 1.3.99.3 | WP_089757726.1 or WP_089758783.1 | -
3-hydroxyacyl-CoA dehydratase (3-hydroxybutanoyl-CoA) | (S)-3-Hydroxybutanoyl-CoA <=> Crotonoyl-CoA + H2O | cytosol | 4.2.1.55 | WP_089758159.1 or WP_089762478.1 or WP_089765027.1 or WP_089765576.1 | -
Acyl-CoA dehydrogenase (hexanoyl-CoA) | FAD + Hexanoyl-CoA (n-C6:0CoA) <=> FADH2 + Trans-Hex-2-enoyl-CoA | cytosol | 1.3.99.3 | WP_089757726.1 or WP_089758783.1 | -
3-hydroxyacyl-CoA dehydratase (3-hydroxyhexanoyl-CoA) | (S)-3-Hydroxyhexanoyl-CoA <=> H2O + Trans-Hex-2-enoyl-CoA | cytosol | 4.2.1.74 | WP_089758159.1 or WP_089762478.1 or WP_089765027.1 or WP_089765576.1 | -
Acyl-CoA dehydrogenase (octanoyl-CoA) | FAD + Octanoyl-CoA (n-C8:0CoA) <=> FADH2 + Trans-Oct-2-enoyl-CoA | cytosol | 1.3.99.3 | WP_089757726.1 | -
3-hydroxyacyl-CoA dehydratase (3-hydroxyoctanoyl-CoA) | (S)-3-Hydroxyoctanoyl-CoA <=> H2O + Trans-Oct-2-enoyl-CoA | cytosol | 4.2.1.74 | WP_089758159.1 or WP_089762478.1 or WP_089765027.1 or WP_089765576.1 | -
Acyl-CoA dehydrogenase (dodecanoyl-CoA) | Dodecanoyl-CoA (n-C12:0CoA) + FAD => Trans-Dodec-2-enoyl-CoA + FADH2 | cytosol | 1.3.99.3 | WP_089757726.1 | -
3-hydroxyacyl-CoA dehydratase (3-hydroxydodecanoyl-CoA) | (S)-3-Hydroxydodecanoyl-CoA <=> Trans-Dodec-2-enoyl-CoA + H2O | cytosol | 4.2.1.74 | WP_089758159.1 or WP_089762478.1 or WP_089765027.1 or WP_089765576.1 | -
Acyl-CoA dehydrogenase (tetradecanoyl-CoA) | FAD + Tetradecanoyl-CoA (n-C14:0CoA) <=> FADH2 + Trans-Tetradec-2-enoyl-CoA | cytosol | 1.3.99.3 | WP_089757726.1 | -
3-cis-2-trans-enoyl-CoA isomerase | Tetradecenoyl-CoA (n-C14:1CoA) <=> Trans-Tetradec-2-enoyl-CoA | cytosol | 5.3.3.8 | WP_089762478.1 or WP_089765027.1 or WP_089765576.1 | -
3-hydroxyacyl-CoA dehydratase (3-hydroxytetradecanoyl-CoA) | (S)-3-Hydroxytetradecanoyl-CoA <=> H2O + Trans-Tetradec-2-enoyl-CoA | cytosol | 4.2.1.74 | WP_089758159.1 or WP_089762478.1 or WP_089765027.1 or WP_089765576.1 | -
Acyl-CoA dehydrogenase (octadecanoyl-CoA) | FAD + Stearoyl-CoA (n-C18:0CoA) <=> FADH2 + Trans-Octadec-2-enoyl-CoA | cytosol | - | WP_089757726.1 | -
3-cis-2-trans-enoyl-CoA isomerase | Octadecenoyl-CoA (n-C18:1CoA) <=> Trans-Octadec-2-enoyl-CoA | cytosol | 5.3.3.8 | WP_089762478.1 or WP_089765027.1 or WP_089765576.1 | -
3-hydroxyacyl-CoA dehydratase (3-hydroxyoctadecanoyl-CoA) | (S)-3-Hydroxyoctadecanoyl-CoA <=> H2O + Trans-Octadec-2-enoyl-CoA | cytosol | 4.2.1.134 | WP_089762478.1 or WP_089765027.1 or WP_089765576.1 | -
3-cis-2-trans-enoyl-CoA isomerase | Hexadecenoyl-CoA (n-C16:1CoA) <=> Trans-Hexadec-2-enoyl-CoA | cytosol | 5.3.3.8 | WP_089762478.1 or WP_089765027.1 or WP_089765576.1 | -
Acyl-CoA dehydrogenase (hexadecanoyl-CoA) | FAD + Palmitoyl-CoA (n-C16:0CoA) <=> FADH2 + Trans-Hexadec-2-enoyl-CoA | cytosol | 1.3.99.3 | WP_089757726.1 | -
3-hydroxyacyl-CoA dehydratase (3-hydroxyhexadecanoyl-CoA) | (S)-3-Hydroxyhexadecanoyl-CoA <=> H2O + Trans-Hexadec-2-enoyl-CoA | cytosol | 4.2.1.74 | WP_089758159.1 or WP_089762478.1 or WP_089765027.1 or WP_089765576.1 | -
Acetyl-CoA C-acetyltransferase | 2 Acetyl-CoA <=> Acetoacetyl-CoA + CoA | cytosol | 2.3.1.9 | WP_089758659.1 or WP_089764956.1 or WP_089766072.1 | -
3-hydroxyacyl-CoA dehydrogenase (acetoacetyl-CoA) | Acetoacetyl-CoA + H+ + NADH <=> (S)-3-Hydroxybutanoyl-CoA + NAD+ | cytosol | 1.1.1.35 | WP_089761780.1 or WP_089765576.1 | -
3-hydroxyacyl-CoA dehydrogenase (acetoacetyl-CoA) | (S)-3-Hydroxybutanoyl-CoA + NAD+ => Acetoacetyl-CoA + H+ + NADH | cytosol | 1.1.1.35 | WP_089765576.1 | -
Acetyl-CoA C-acyltransferase (butanoyl-CoA) (r) | Acetyl-CoA + Butanoyl-CoA <=> 3-Oxohexanoyl-CoA + CoA | cytosol | 2.3.1.9 | WP_089764956.1 or WP_089766072.1 | -
3-hydroxyacyl-CoA dehydrogenase (3-oxohexanoyl-CoA) | 3-Oxohexanoyl-CoA + H+ + NADH <=> (S)-3-Hydroxyhexanoyl-CoA + NAD+ | cytosol | 1.1.1.35 | WP_089761780.1 or WP_089762991.1 or WP_089765576.1 | -
3-hydroxyacyl-CoA dehydrogenase (3-oxohexanoyl-CoA) | (S)-3-Hydroxyhexanoyl-CoA + NAD+ => 3-Oxohexanoyl-CoA + H+ + NADH | cytosol | 1.1.1.35 | WP_089765576.1 | -
Acetyl-CoA C-acyltransferase (hexanoyl-CoA) (r) | Acetyl-CoA + Hexanoyl-CoA (n-C6:0CoA) <=> 3-Oxooctanoyl-CoA + CoA | cytosol | 2.3.1.9 | WP_089764956.1 or WP_089766072.1 | -
3-hydroxyacyl-CoA dehydrogenase (3-oxooctanoyl-CoA) | 3-Oxooctanoyl-CoA + H+ + NADH <=> (S)-3-Hydroxyoctanoyl-CoA + NAD+ | cytosol | 1.1.1.35 | WP_089761780.1 or WP_089762991.1 or WP_089765576.1 | -
3-hydroxyacyl-CoA dehydrogenase (3-oxooctanoyl-CoA) | (S)-3-Hydroxyoctanoyl-CoA + NAD+ => 3-Oxooctanoyl-CoA + H+ + NADH | cytosol | 1.1.1.35 | WP_089765576.1 | -
Acetyl-CoA C-acyltransferase (octanoyl-CoA) (r) | Acetyl-CoA + Octanoyl-CoA (n-C8:0CoA) <=> 3-Oxodecanoyl-CoA + CoA | cytosol | 2.3.1.9 | WP_089764956.1 or WP_089766072.1 | -
3-hydroxyacyl-CoA dehydrogenase (3-oxodecanoyl-CoA) | 3-Oxodecanoyl-CoA + H+ + NADH <=> (S)-3-Hydroxydecanoyl-CoA + NAD+ | cytosol | 1.1.1.35 | WP_089761780.1 or WP_089762991.1 or WP_089765576.1 | -
3-hydroxyacyl-CoA dehydratase (3-hydroxydecanoyl-CoA) | (S)-3-Hydroxydecanoyl-CoA <=> Trans-Dec-2-enoyl-CoA + H2O | cytosol | 4.2.1.74 | WP_089758159.1 or WP_089762478.1 or WP_089765027.1 or WP_089765576.1 | -
Acyl-CoA dehydrogenase (decanoyl-CoA) | Decanoyl-CoA (n-C10:0CoA) + FAD <=> Trans-Dec-2-enoyl-CoA + FADH2 | cytosol | 1.3.99.3 | WP_089757726.1 | -
3-hydroxyacyl-CoA dehydrogenase (3-oxodecanoyl-CoA) | (S)-3-Hydroxydecanoyl-CoA + NAD+ => 3-Oxodecanoyl-CoA + H+ + NADH | cytosol | 1.1.1.35 | WP_089765576.1 | -
Acetyl-CoA C-acyltransferase (decanoyl-CoA) (r) | 3-Oxododecanoyl-CoA + CoA => Acetyl-CoA + Decanoyl-CoA (n-C10:0CoA) | cytosol | 2.3.1.9 | WP_089764956.1 or WP_089766072.1 | -
Acetyl-CoA C-acyltransferase (dodecanoyl-CoA) (r) | Acetyl-CoA + Dodecanoyl-CoA (n-C12:0CoA) <=> 3-Oxotetradecanoyl-CoA + CoA | cytosol | 2.3.1.9 | WP_089764956.1 or WP_089766072.1 | -
3-hydroxyacyl-CoA dehydrogenase (3-oxotetradecanoyl-CoA) | 3-Oxotetradecanoyl-CoA + H+ + NADH <=> (S)-3-Hydroxytetradecanoyl-CoA + NAD+ | cytosol | 1.1.1.35 | WP_089761780.1 or WP_089762991.1 or WP_089765576.1 | -
3-hydroxyacyl-CoA dehydrogenase (3-oxotetradecanoyl-CoA) | (S)-3-Hydroxytetradecanoyl-CoA + NAD+ => 3-Oxotetradecanoyl-CoA + H+ + NADH | cytosol | 1.1.1.35 | WP_089765576.1 | -
Acetyl-CoA C-acyltransferase (tetradecanoyl-CoA) (r) | Acetyl-CoA + Tetradecanoyl-CoA (n-C14:0CoA) <=> 3-Oxohexadecanoyl-CoA + CoA | cytosol | 2.3.1.9 | WP_089764956.1 or WP_089766072.1 | -
3-hydroxyacyl-CoA dehydrogenase (3-oxohexadecanoyl-CoA) | 3-Oxohexadecanoyl-CoA + H+ + NADH <=> (S)-3-Hydroxyhexadecanoyl-CoA + NAD+ | cytosol | 1.1.1.35 | WP_089761780.1 or WP_089762991.1 or WP_089765576.1 | -
3-hydroxyacyl-CoA dehydrogenase (3-oxohexadecanoyl-CoA) | (S)-3-Hydroxyhexadecanoyl-CoA + NAD+ => 3-Oxohexadecanoyl-CoA + H+ + NADH | cytosol | 1.1.1.35 | WP_089765576.1 | -
Acetyl-CoA acyltransferase (hexadecanoyl-CoA), (r) | 3-Oxooctadecanoyl-CoA + CoA <=> Acetyl-CoA + Palmitoyl-CoA (n-C16:0CoA) | cytosol | - | WP_089764956.1 | -
Acetyl-CoA carboxylase | Acetyl-CoA + ATP + Bicarbonate => ADP + H+ + Malonyl-CoA + Phosphate | cytosol | 6.4.1.2 | (WP_089758910.1 and WP_089761350.1) or (WP_089760242.1 and WP_089760244.1 and WP_089762183.1 and WP_089766342.1) | -
Malonyl-CoA-ACP transacylase | Acyl carrier protein + Malonyl-CoA <=> CoA + Malonyl-[acyl-carrier protein] | cytosol | 2.3.1.86 | WP_089762770.1 | -
Beta-ketoacyl-ACP synthase | Acetyl-ACP + H+ + Malonyl-[acyl-carrier protein] => Acyl carrier protein + Acetoacetyl-ACP + CO2 | cytosol | 2.3.1.86 | WP_089758448.1 or WP_089759974.1 or WP_089762291.1 or WP_089762406.1 or WP_089762778.1 or WP_089762860.1 or (WP_089758448.1 and WP_089762406.1) | -
Acetyl-CoA ACP transacylase | Acyl carrier protein + Acetyl-CoA <=> Acetyl-ACP + CoA | cytosol | 2.3.1.86 | WP_089758448.1 or WP_089759974.1 or WP_089762406.1 or WP_089762778.1 or WP_089762860.1 | -
Beta-ketoacyl-ACP synthase (2) | Acetyl-CoA + H+ + Malonyl-[acyl-carrier protein] => Acetoacetyl-ACP + CO2 + CoA | cytosol | 2.3.1.180 | WP_089758448.1 or WP_089762406.1 or WP_089762778.1 or WP_089762855.1 or WP_089762860.1 or (WP_089758448.1 and WP_089762406.1) | -
3-hydroxy-myristoyl-ACP synthesis | Dodecanoyl-ACP (n-C12:0ACP) + 2 H+ + Malonyl-[acyl-carrier protein] + NADPH => (R)-3-Hydroxytetradecanoyl-[acyl-carrier protein] + Acyl carrier protein + CO2 + NADP+ | cytosol | - | (WP_089759974.1 and WP_089765912.1) or (WP_089762406.1 and WP_089765912.1) or (WP_089758448.1 and WP_089761961.1 and WP_089762406.1) or (WP_089758448.1 and WP_089762406.1 and WP_089763445.1) or (WP_089758448.1 and WP_089762406.1 and WP_089765912.1) | -
Malonyl-ACP decarboxylase | H+ + Malonyl-[acyl-carrier protein] => Acetyl-ACP + CO2 | cytosol | 4.1.1.87 | WP_089758448.1 or WP_089759974.1 or WP_089762406.1 or WP_089762778.1 or WP_089762860.1 | -
CDP-Diacylglycerol pyrophostatase (Ecoli) | H2O + 0.02 CDPdiacylglycerol (E coli) => CMP + 2 H+ + 0.02 Phosphatidate (E.coli) | cytosol | - | - | -
CDP-Diacylglycerol synthetase (Ecoli) | CTP + H+ + 0.02 Phosphatidate (E.coli) <=> Diphosphate + 0.02 CDPdiacylglycerol (E coli) | cytosol | - | WP_089764709.1 | -
3-hydroxyacyl-CoA dehydrogenase (3-oxododecanoyl-CoA) | 3-Oxododecanoyl-CoA + H+ + NADH <=> (S)-3-Hydroxydodecanoyl-CoA + NAD+ | cytosol | 1.1.1.35 | WP_089761780.1 or WP_089762991.1 or WP_089765576.1 | -
3-hydroxyacyl-CoA dehydrogenase (3-oxododecanoyl-CoA) | (S)-3-Hydroxydodecanoyl-CoA + NAD+ => 3-Oxododecanoyl-CoA + H+ + NADH | cytosol | 1.1.1.35 | WP_089765576.1 | -
3-hydroxyacyl-CoA dehydrogenase (3-oxooctadecanoyl-CoA), peroxisomal | 3-Oxooctadecanoyl-CoA + H+ + NADH <=> (S)-3-Hydroxyoctadecanoyl-CoA + NAD+ | cytosol | 1.1.1.35 | WP_089761780.1 or WP_089765576.1 | -
3-hydroxyacyl-CoA dehydrogenase (3-oxooctadecanoyl-CoA) | (S)-3-Hydroxyoctadecanoyl-CoA + NAD+ => 3-Oxooctadecanoyl-CoA + H+ + NADH | cytosol | 1.1.1.35 | WP_089765576.1 | -

Genes: WP_089758659.1, WP_089764956.1, WP_089766072.1, WP_089758910.1, WP_089761350.1, WP_089760242.1, WP_089760244.1, WP_089762183.1, WP_089766342.1, WP_089757726.1, WP_089758783.1, WP_089758448.1, WP_089759974.1, WP_089762406.1, WP_089762778.1, WP_089762860.1, WP_089762478.1, WP_089765027.1, WP_089765576.1, WP_089764709.1, WP_089758159.1, WP_089761780.1, WP_089762991.1, WP_089762291.1, WP_089762855.1, WP_089765912.1, WP_089761961.1, WP_089763445.1, WP_089762770.1